Organism: Thermococcus siculi. Proteins placed by automatic annotation (unreviewed entries).

Sub-pathway: dUMP from dCTP (dUTP route)
Step 1 of 2: dCTP deaminase (EC 3.5.4.13). Genes: dcd (A3L11_05970, A0A2Z2MME9)
  dCTP + H2O + H(+) = dUTP + NH4(+) [RHEA:22680]

Pathway: dUMP biosynthesis (pyrimidine metabolism) in Thermococcus siculi.
